Glycerophospholipid metabolism in Dyadobacter frigoris

Class: Membrane lipid metabolism. Proteins placed by automatic annotation (unreviewed entries).

Member: glycerol-3-phosphate dehydrogenase [NAD(P)(+)] (EC 1.1.1.94); glycerol-3-phosphate dehydrogenase (NAD(+)) (EC 1.1.1.8). Genes: gpsA (FDK13_12765, A0A4U6D642)
  sn-glycerol 3-phosphate + NAD(+) = dihydroxyacetone phosphate + NADH + H(+) [RHEA:11092]
  sn-glycerol 3-phosphate + NADP(+) = dihydroxyacetone phosphate + NADPH + H(+) [RHEA:11096]
